Organism: Angiostrongylus costaricensis. Proteins placed by automatic annotation (unreviewed entries).

Member: glycogen(starch) synthase (EC 2.4.1.11). Genes: ACOC_LOCUS9749 (A0A0R3PUW4), ACOC_LOCUS9751 (A0A0R3PUW6), ACOC_LOCUS12702 (A0A0R3Q143)
  [(1->4)-alpha-D-glucosyl](n) + UDP-alpha-D-glucose = [(1->4)-alpha-D-glucosyl](n+1) + UDP + H(+) [RHEA:18549]
Member: UTP--glucose-1-phosphate uridylyltransferase (EC 2.7.7.9). Genes: ACOC_LOCUS1057 (A0A0R3PBI5), ACOC_LOCUS1058 (A0A0R3PBI6), ACOC_LOCUS5680 (A0A0R3PLN0)
  alpha-D-glucose 1-phosphate + UTP + H(+) = UDP-alpha-D-glucose + diphosphate [RHEA:19889]

Pathway: glycogen biosynthesis (glycan biosynthesis) in Angiostrongylus costaricensis.
